Lipid metabolism > glycerolipid biosynthesis > phosphatidylethanolamine > mitochondrial phosphatidylserine decarboxylation pathway > membrane juxtaposition-dependent route > MICOS complex > component Mic60
Petunia axillaris, MapMan bin assignment (PLAZA 5.0)

Identifier: 5.2.4.3.2.1.1
Parent bin: Lipid metabolism > glycerolipid biosynthesis > phosphatidylethanolamine > mitochondrial phosphatidylserine decarboxylation pathway > membrane juxtaposition-dependent route > MICOS complex

Genes assigned to this bin (1):
- Peaxi162Scf00204g00620
